Organism: Rattus norvegicus (translated from human by orthology)

Regulation collected from pathway and interaction resources:
Signalling regulators without a cited paper, each inhibits [this gene product]: A6JHG7 [Wang]
A0A0G2JSI8 regulates transcription of [this gene product] [HTRIdb; PMID 20610535]
A6JHG7 represses transcription of [this gene product] [ExTRI, NTNU.Curated; PMID 19118900]
Hdac1 (Histone deacetylase 1) represses transcription of [this gene product] [TRRUST; PMID 23185513]
Nr3c1 induces transcription of [this gene product] [ExTRI, NTNU.Curated; PMID 20880987]

Target: Defb1
Identifier: O89117
Protein name: Beta-defensin 1